Organism: Microbacterium aurantiacum. Proteins placed by automatic annotation (unreviewed entries).

Other members. Genes: XI38_13060 (A0A0M8MH32)

Pathway: protein glycosylation (protein modification) in Microbacterium aurantiacum.
